Pathway: Flavonoid biosynthesis - Solanum lycopersicum (tomato)
KEGG pathway sly00941
Organism: Solanum lycopersicum (tomato) (Eukaryotes > Plants > Eudicots > Nightshade family)
Projected from a reference pathway through KEGG orthologs, so not all of it need apply to this organism.
Class: Metabolism > Biosynthesis of other secondary metabolites

Flavonoids are a major class of plant secondary metabolites that serves a multitude of functions including pigments and antioxidant activity. Flavonoids are synthesized from phenylpropanoid derivatives by condensation with malonyl-CoA. For example, condensation of p-coumaroyl-CoA (C6-C3) with three malonyl-CoA (C3) molecules results in naringenin chalcone with a diphenylpropane (C6-C3-C6) unit, which is converted to naringenin with the flavone (2-phenylchromen-4-one) backbone by conjugate ring closure. These and further modifications yield a variety of structural forms including chalcones, flavanones, dihyroflavonols, and flavans, anthocyanins, flavones and flavonols, and isoflavonoids.

[Flavonoid biosynthesis, naringenin => pelargonidin (module M00138, complete in this genome)]
1) Naringenin => Dihydrokaempferol. Naringenin + 2-Oxoglutarate + Oxygen <=> Dihydrokaempferol + Succinate + CO2 (R02444, EC 1.14.11.9). Catalysed by naringenin 3-dioxygenase: F3H (100736482).
2) Dihydrokaempferol => cis-3,4-Leucopelargonidin. cis-3,4-Leucopelargonidin + NADP+ <=> Dihydrokaempferol + NADPH + H+ (R03123, EC 1.1.1.219). Catalysed by bifunctional dihydroflavonol 4-reductase/flavanone 4-reductase: DFR (544150).
3) cis-3,4-Leucopelargonidin => Pelargonidin. cis-3,4-Leucopelargonidin + 2-Oxoglutarate + Oxygen <=> Pelargonidin + Succinate + CO2 + 2 H2O (R04276, EC 1.14.20.4). Catalysed by anthocyanidin synthase: ANS (101251607).

[Flavanone biosynthesis, p-coumaroyl-CoA => liquiritigenin (module M00940, partly present)]
1) p-Coumaroyl-CoA => Isoliquiritigenin. p-Coumaroyl-CoA + 3 Malonyl-CoA + NADPH + H+ <=> Isoliquiritigenin + 4 CoA + 3 CO2 + NADP+ + H2O (R06568, EC 2.3.1.170). Catalysed by chalcone synthase: CHS1 (778294), 101245061, 101266107, CHS2 (778295), 101263032.
2) Isoliquiritigenin <=> Liquiritigenin (R06556, EC 5.5.1.6). Catalysed by chalcone isomerase: CHI1 (101249265), CHI2 (101250693), 101266223.

[Further reactions]
- Naringenin => Eriodictyol. Naringenin + [Reduced NADPH---hemoprotein reductase] + Oxygen <=> Eriodictyol + [Oxidized NADPH---hemoprotein reductase] + H2O (R02442, EC 1.14.14.81, 1.14.14.82). Catalysed by flavonoid 3'-monooxygenase: F3'H (101266618); flavonoid 3',5'-hydroxylase: F3'5'H (100736504).
- Luteolin => Tricetin. Luteolin + [Reduced NADPH---hemoprotein reductase] + Oxygen <=> Tricetin + [Oxidized NADPH---hemoprotein reductase] + H2O (R10260, EC 1.14.14.81). Catalysed by flavonoid 3',5'-hydroxylase: F3'5'H.
- Eriodictyol => Taxifolin. Eriodictyol + 2-Oxoglutarate + Oxygen <=> Taxifolin + Succinate + CO2 (R03640, EC 1.14.11.9). Catalysed by naringenin 3-dioxygenase: F3H.
- Taxifolin => Quercetin. Taxifolin + 2-Oxoglutarate + Oxygen <=> Quercetin + Succinate + CO2 + H2O (R02160, EC 1.14.20.6). Catalysed by flavonol synthase: 101249699.
- Quercetin => Myricetin. Quercetin + [Reduced NADPH---hemoprotein reductase] + Oxygen <=> Myricetin + [Oxidized NADPH---hemoprotein reductase] + H2O (R10258, EC 1.14.14.81). Catalysed by flavonoid 3',5'-hydroxylase: F3'5'H.
- Taxifolin => Leucocyanidin. Leucocyanidin + NADP+ <=> Taxifolin + NADPH + H+ (R03636, EC 1.1.1.219). Catalysed by bifunctional dihydroflavonol 4-reductase/flavanone 4-reductase: DFR.
- Leucocyanidin => Cyanidin. Cyanidin + Succinate + CO2 + 2 H2O <=> Leucocyanidin + 2-Oxoglutarate + Oxygen + H+ (R05036, EC 1.14.20.4). Catalysed by anthocyanidin synthase: ANS.
- Cyanidin => (-)-Epicatechin. (-)-Epicatechin + 2 NADP+ <=> Cyanidin + 2 NADPH + H+ (R06542, EC 1.3.1.77). Catalysed by anthocyanidin reductase: 101263493.
- Leucocyanidin => Taxifolin. Leucocyanidin + 2-Oxoglutarate + Oxygen <=> Taxifolin + Succinate + CO2 + H2O (R05723, EC 1.14.20.4). Catalysed by anthocyanidin synthase: ANS.
- Taxifolin => Dihydromyricetin. Taxifolin + [Reduced NADPH---hemoprotein reductase] + Oxygen <=> Dihydromyricetin + [Oxidized NADPH---hemoprotein reductase] + H2O (R03639, EC 1.14.14.81). Catalysed by flavonoid 3',5'-hydroxylase: F3'5'H.
- Dihydromyricetin => Leucodelphinidin. Leucodelphinidin + NADP+ <=> Dihydromyricetin + NADPH + H+ (R05038, EC 1.1.1.219). Catalysed by bifunctional dihydroflavonol 4-reductase/flavanone 4-reductase: DFR.
- Leucodelphinidin => Delphinidin. Delphinidin + Succinate + CO2 + 2 H2O <=> Leucodelphinidin + 2-Oxoglutarate + Oxygen + H+ (R05037, EC 1.14.20.4). Catalysed by anthocyanidin synthase: ANS.
- Delphinidin => (-)-Epigallocatechin. (-)-Epigallocatechin + 2 NADP+ <=> Delphinidin + 2 NADPH + H+ (R06543, EC 1.3.1.77). Catalysed by anthocyanidin reductase: 101263493.
- Dihydromyricetin => Myricetin. Dihydromyricetin + 2-Oxoglutarate + Oxygen <=> Myricetin + Succinate + CO2 + H2O (R06539, EC 1.14.20.6). Catalysed by flavonol synthase: 101249699.
- Eriodictyol => Luteoforol. Luteoforol + NADP+ <=> Eriodictyol + NADPH + H+ (R04901, EC 1.1.1.234). Catalysed by bifunctional dihydroflavonol 4-reductase/flavanone 4-reductase: DFR.
- Eriodictyol => Pentahydroxyflavanone. Eriodictyol + [Reduced NADPH---hemoprotein reductase] + Oxygen <=> Pentahydroxyflavanone + [Oxidized NADPH---hemoprotein reductase] + H2O (R04902, EC 1.14.14.81). Catalysed by flavonoid 3',5'-hydroxylase: F3'5'H.
- Pentahydroxyflavanone => Dihydromyricetin. Pentahydroxyflavanone + 2-Oxoglutarate + Oxygen <=> Dihydromyricetin + Succinate + CO2 (R05039, EC 1.14.11.9). Catalysed by naringenin 3-dioxygenase: F3H.
- Apigenin => Luteolin. Apigenin + [Reduced NADPH---hemoprotein reductase] + Oxygen <=> Luteolin + [Oxidized NADPH---hemoprotein reductase] + H2O (R06537, EC 1.14.14.81, 1.14.14.82). Catalysed by flavonoid 3'-monooxygenase: F3'H; flavonoid 3',5'-hydroxylase: F3'5'H.
- Naringenin => Apiforol. Naringenin + NADPH + H+ <=> Apiforol + NADP+ (R06610, EC 1.1.1.234). Catalysed by bifunctional dihydroflavonol 4-reductase/flavanone 4-reductase: DFR.
- Dihydrokaempferol => Taxifolin. Dihydrokaempferol + [Reduced NADPH---hemoprotein reductase] + Oxygen <=> Taxifolin + [Oxidized NADPH---hemoprotein reductase] + H2O (R03124, EC 1.14.14.81, 1.14.14.82). Catalysed by flavonoid 3'-monooxygenase: F3'H; flavonoid 3',5'-hydroxylase: F3'5'H.
- Dihydrokaempferol => Kaempferol. Dihydrokaempferol + 2-Oxoglutarate + Oxygen <=> Kaempferol + Succinate + CO2 + H2O (R03126, EC 1.14.20.6). Catalysed by flavonol synthase: 101249699.
- Kaempferol => Quercetin. Kaempferol + [Reduced NADPH---hemoprotein reductase] + Oxygen <=> Quercetin + [Oxidized NADPH---hemoprotein reductase] + H2O (R06538, EC 1.14.14.81, 1.14.14.82). Catalysed by flavonoid 3'-monooxygenase: F3'H; flavonoid 3',5'-hydroxylase: F3'5'H.
- cis-3,4-Leucopelargonidin => Dihydrokaempferol. cis-3,4-Leucopelargonidin + 2-Oxoglutarate + Oxygen <=> Dihydrokaempferol + Succinate + CO2 + H2O (R06540, EC 1.14.20.4). Catalysed by anthocyanidin synthase: ANS.
- Pelargonidin => (-)-Epiafzelechin. (-)-Epiafzelechin + 2 NADP+ <=> Pelargonidin + 2 NADPH + H+ (R06541, EC 1.3.1.77). Catalysed by anthocyanidin reductase: 101263493.
- p-Coumaroyl-CoA => Naringenin chalcone. p-Coumaroyl-CoA + 3 Malonyl-CoA <=> Naringenin chalcone + 4 CoA + 3 CO2 (R01613, EC 2.3.1.74). Catalysed by chalcone synthase: CHS1, 101245061, 101266107, CHS2, 101263032.
- Naringenin chalcone => Naringenin. Naringenin <=> Naringenin chalcone (R02446, EC 5.5.1.6). Catalysed by chalcone isomerase: CHI1, CHI2, 101266223.
- p-Coumaroyl-CoA => 4-Coumaroylshikimate. p-Coumaroyl-CoA + Shikimate <=> CoA + 4-Coumaroylshikimate (R02416, EC 2.3.1.133). Catalysed by shikimate O-hydroxycinnamoyltransferase: 104645412, hqt (544249), 100191129, AT1 (101055588), AT3 (101055589), 101256271, 101244961, 101249389, 101253286, 101266953, 101253503, 101245674, 101248691, 101253556, 101253859, 101267379, 101260610, 101254278, 101249696, 101267215, 104648251, 104648161, 112941247.
- 4-Coumaroylshikimate => 5-O-Caffeoylshikimic acid. 4-Coumaroylshikimate + [Reduced NADPH---hemoprotein reductase] + Oxygen <=> 5-O-Caffeoylshikimic acid + [Oxidized NADPH---hemoprotein reductase] + H2O (R06582, EC 1.14.14.96). Catalysed by 5-O-(4-coumaroyl)-D-quinate 3'-monooxygenase: 101246092, 101261765, 101247849, 101262063, 101262367.
- 5-O-Caffeoylshikimic acid => Caffeoyl-CoA. 5-O-Caffeoylshikimic acid + CoA <=> Caffeoyl-CoA + Shikimate (R07433, EC 2.3.1.133). Catalysed by shikimate O-hydroxycinnamoyltransferase: 104645412, hqt, 100191129, AT1, AT3, 101256271, 101244961, 101249389, 101253286, 101266953, 101253503, 101245674, 101248691, 101253556, 101253859, 101267379, 101260610, 101254278, 101249696, 101267215, 104648251, 104648161, 112941247.
- Caffeoyl-CoA => Feruloyl-CoA. S-Adenosyl-L-methionine + Caffeoyl-CoA <=> S-Adenosyl-L-homocysteine + Feruloyl-CoA (R01942, EC 2.1.1.104). Catalysed by caffeoyl-CoA O-methyltransferase: 101252173, 101265690, 101253032, AnthOMT (101255734), 101260278, 101266196, 101245167, 101248393, 101248678, 101265187, 101265977, 101253088, 101264010.
- Feruloyl-CoA => Homoeriodictyol chalcone. Feruloyl-CoA + 3 Malonyl-CoA <=> Homoeriodictyol chalcone + 4 CoA + 3 CO2 (R07989, EC 2.3.1.74). Catalysed by chalcone synthase: CHS1, 101245061, 101266107, CHS2, 101263032.
- Caffeoyl-CoA => Eriodictyol chalcone. Caffeoyl-CoA + 3 Malonyl-CoA <=> Eriodictyol chalcone + 4 CoA + 3 CO2 (R07988, EC 2.3.1.74). Catalysed by chalcone synthase: CHS1, 101245061, 101266107, CHS2, 101263032.
- p-Coumaroyl-CoA => p-Coumaroyl quinic acid. p-Coumaroyl-CoA + Quinate <=> CoA + p-Coumaroyl quinic acid (R07432, EC 2.3.1.133). Catalysed by shikimate O-hydroxycinnamoyltransferase: 104645412, hqt, 100191129, AT1, AT3, 101256271, 101244961, 101249389, 101253286, 101266953, 101253503, 101245674, 101248691, 101253556, 101253859, 101267379, 101260610, 101254278, 101249696, 101267215, 104648251, 104648161, 112941247.
- p-Coumaroyl quinic acid => Chlorogenate. p-Coumaroyl quinic acid + [Reduced NADPH---hemoprotein reductase] + Oxygen <=> Chlorogenate + [Oxidized NADPH---hemoprotein reductase] + H2O (R04342, EC 1.14.14.96). Catalysed by 5-O-(4-coumaroyl)-D-quinate 3'-monooxygenase: 101246092, 101261765, 101247849, 101262063, 101262367.
- Chlorogenate => Caffeoyl-CoA. Caffeoyl-CoA + Quinate <=> CoA + Chlorogenate (R01945, EC 2.3.1.133). Catalysed by shikimate O-hydroxycinnamoyltransferase: 104645412, hqt, 100191129, AT1, AT3, 101256271, 101244961, 101249389, 101253286, 101266953, 101253503, 101245674, 101248691, 101253556, 101253859, 101267379, 101260610, 101254278, 101249696, 101267215, 104648251, 104648161, 112941247.
- Dihydro-4-coumaroyl-CoA => Phloretin. Dihydro-4-coumaroyl-CoA + 3 Malonyl-CoA <=> Phloretin + 4 CoA + 3 CO2 (R12117, EC 2.3.1.74). Catalysed by chalcone synthase: CHS1, 101245061, 101266107, CHS2, 101263032.
- Butein <=> Butin (R07995, EC 5.5.1.6). Catalysed by chalcone isomerase: CHI1, CHI2, 101266223.
- Butin => Fustin. Butin + 2-Oxoglutarate + Oxygen <=> Fustin + Succinate + CO2 (R07997, EC 1.14.11.9). Catalysed by naringenin 3-dioxygenase: F3H.
- Fustin => Fisetinidol-4beta-ol. Fisetinidol-4beta-ol + NADP+ <=> Fustin + NADPH + H+ (R07999, EC 1.1.1.219). Catalysed by bifunctional dihydroflavonol 4-reductase/flavanone 4-reductase: DFR.
- Liquiritigenin => Garbanzol. Liquiritigenin + 2-Oxoglutarate + Oxygen <=> Garbanzol + Succinate + CO2 (R07996, EC 1.14.11.9). Catalysed by naringenin 3-dioxygenase: F3H.
- Garbanzol => 5-Deoxyleucopelargonidin. 5-Deoxyleucopelargonidin + NADP+ <=> Garbanzol + NADPH + H+ (R07998, EC 1.1.1.219). Catalysed by bifunctional dihydroflavonol 4-reductase/flavanone 4-reductase: DFR.
- Garbanzol => Fustin. Garbanzol + [Reduced NADPH---hemoprotein reductase] + Oxygen <=> Fustin + [Oxidized NADPH---hemoprotein reductase] + H2O (R08032, EC 1.14.14.82). Catalysed by flavonoid 3'-monooxygenase: F3'H.
- Liquiritigenin => Butin. Liquiritigenin + [Reduced NADPH---hemoprotein reductase] + Oxygen <=> Butin + [Oxidized NADPH---hemoprotein reductase] + H2O (R08002, EC 1.14.14.82). Catalysed by flavonoid 3'-monooxygenase: F3'H.
- Cinnamoyl-CoA => Pinocembrin chalcone. Cinnamoyl-CoA + 3 Malonyl-CoA <=> Pinocembrin chalcone + 4 CoA + 3 CO2 (R07987, EC 2.3.1.74). Catalysed by chalcone synthase: CHS1, 101245061, 101266107, CHS2, 101263032.
- Pinocembrin chalcone <=> Pinocembrin (R07990, EC 5.5.1.6). Catalysed by chalcone isomerase: CHI1, CHI2, 101266223.
- Pinocembrin => Pinobanksin. Pinocembrin + 2-Oxoglutarate + Oxygen <=> Pinobanksin + Succinate + CO2 (R07993, EC 1.14.11.9). Catalysed by naringenin 3-dioxygenase: F3H.
- Pinobanksin => Galangin. Pinobanksin + 2-Oxoglutarate + Oxygen <=> Galangin + Succinate + CO2 + H2O (R08082, EC 1.14.20.6). Catalysed by flavonol synthase: 101249699.
- Cinnamoyl-CoA => p-Coumaroyl-CoA. Cinnamoyl-CoA + [Reduced NADPH---hemoprotein reductase] + Oxygen <=> p-Coumaroyl-CoA + [Oxidized NADPH---hemoprotein reductase] + H2O (R08815, EC 1.14.14.91). Catalysed by trans-cinnamate 4-monooxygenase: 101244196, 101244496, 101262919.

[Modules complete in this genome]
- Flavanone biosynthesis, phenylalanine => naringenin (M00137)
- Flavonoid biosynthesis, naringenin => pelargonidin (M00138)
